One subsystem of EMBL GEMs Akkermansia glycaniphila, a genome-scale metabolic model of Akkermansia glycaniphila: 9 reactions and 5 genes.
The model file names no subsystems; reactions are grouped by the subsystem or pathway that their identifiers have in BiGG, VMH, KEGG or MetaCyc, so a group may be only a fragment of its pathway.

1. 2-dehydro-3-deoxy-phosphogluconate aldolase, EC 4.1.2.55
   2-Dehydro-3-deoxy-D-gluconate 6-phosphate -> Glyceraldehyde 3-phosphate + Pyruvate  (cytosol)
   Genes: WP_067774120.1

2. Transaldolase, EC 2.2.1.2
   Glyceraldehyde 3-phosphate + Sedoheptulose 7-phosphate <-> D-Erythrose 4-phosphate + D-Fructose 6-phosphate  (cytosol)
   Genes: WP_067774257.1

3. Sedoheptulose 1,7-bisphosphate D-glyceraldehyde-3-phosphate-lyase, EC 4.1.2.13
   Sedoheptulose 1,7-bisphosphate <-> Dihydroxyacetone phosphate + D-Erythrose 4-phosphate  (cytosol)

4. Transketolase, EC 2.2.1.1
   D-Erythrose 4-phosphate + D-Xylulose 5-phosphate <-> D-Fructose 6-phosphate + Glyceraldehyde 3-phosphate  (cytosol)
   Genes: WP_067775449.1

5. Transketolase, EC 2.2.1.1
   Alpha-D-Ribose 5-phosphate + D-Xylulose 5-phosphate <-> Glyceraldehyde 3-phosphate + Sedoheptulose 7-phosphate  (cytosol)
   Genes: WP_067775449.1

6. Phosphofructokinase (s7p), EC 2.7.1.11
   ATP + Sedoheptulose 7-phosphate -> ADP + H+ + Sedoheptulose 1,7-bisphosphate  (cytosol)
   Genes: WP_067775822.1

7. Glucose 6 phosphate isomerase, EC 5.3.1.9
   D-Glucose 6-phosphate <-> Beta D glucose 6 phosphate  (cytosol)

8. Ribose-5-phosphate isomerase, EC 5.3.1.6
   Alpha-D-Ribose 5-phosphate <-> D-Ribulose 5-phosphate  (cytosol)

9. Ribulose 5-phosphate 3-epimerase, EC 5.1.3.1
   D-Ribulose 5-phosphate <-> D-Xylulose 5-phosphate  (cytosol)
   Genes: WP_067776842.1

Subsystem: Pentose phosphate pathway